Prostaglandin biosynthesis in Capsicum baccatum

Class: Lipid metabolism. Proteins placed by automatic annotation (unreviewed entries).

Member: prostaglandin-E synthase (EC 5.3.99.3). Genes: CQW23_33039 (A0A2G2V2Z6)
  prostaglandin H2 = prostaglandin E2 [RHEA:12893]
  prostaglandin H2 = (12S)-hydroxy-(5Z,8E,10E)-heptadecatrienoate + malonaldehyde [RHEA:48644]
